superpathway of scopolin and esculin biosynthesis

Organism: Hordeum vulgare subsp. vulgare
Source: BarleyCyc enzyme list, placed on PMN pathways by enzyme name (computationally predicted pathway/genome database)

Steps:
[phenylpropanoid biosynthesis, initial reactions]
1. L-phenylalanine => trans-cinnamate + ammonium (EC 4.3.1.25, 4.3.1.24; PHENYLALANINE-AMMONIA-LYASE-RXN)
   enzyme: phenylalanine ammonia-lyase, encoded by HORVU.MOREX.r3.2HG0132700, HORVU.MOREX.r3.2HG0132820, HORVU.MOREX.r3.2HG0137190, HORVU.MOREX.r3.2HG0137220, HORVU.MOREX.r3.2HG0137270, HORVU.MOREX.r3.2HG0137310, HORVU.MOREX.r3.2HG0137360, HORVU.MOREX.r3.1HG0023150, HORVU.MOREX.r3.2HG0182010, HORVU.MOREX.r3.2HG0182020, HORVU.MOREX.r3.6HG0596580, HORVU.MOREX.r3.2HG0182080, HORVU.MOREX.r3.2HG0182090, HORVU.MOREX.r3.3HG0223740
2. H+ + trans-cinnamate + dioxygen + NADPH => H2O + NADP+ + 4-coumarate (EC 1.14.13.11; TRANS-CINNAMATE-4-MONOOXYGENASE-RXN)
   no enzyme is linked to this step in the database
3. 4-coumarate => (E)-2,4-dihydroxycinnamate (EC 1; RXN-14167)
   no enzyme is linked to this step in the database
4. (E)-2,4-dihydroxycinnamate => (Z)-2,4-dihydroxycinnamate (EC 5.2; RXN-14166)
   no enzyme is linked to this step in the database
5. (Z)-2,4-dihydroxycinnamate => umbelliferone (RXN-14168)
   no enzyme is linked to this step in the database
6. umbelliferone => esculetin (RXN-14165)
   no enzyme is linked to this step in the database
7. S-adenosyl-L-methionine + esculetin => scopoletin + S-adenosyl-L-homocysteine + H+ (EC 2.1.1; RXN-13473)
   no enzyme is linked to this step in the database
8. H+ + 4-coumarate + NADPH + dioxygen => trans-caffeate + H2O + NADP+ (EC 1.14.14.96; RXN-1103)
   no enzyme is linked to this step in the database
   follows step 2
9. S-adenosyl-L-methionine + trans-caffeate => H+ + ferulate + S-adenosyl-L-homocysteine (EC 2.1.1.68; RXN-1104)
   enzyme: caffeate O-methyltransferase, encoded by HORVU.MOREX.r3.1HG0003780, HORVU.MOREX.r3.7HG0749230, HORVU.MOREX.r3.1HG0012390, HORVU.MOREX.r3.1HG0012400, HORVU.MOREX.r3.1HG0012410, HORVU.MOREX.r3.1HG0012420, HORVU.MOREX.r3.1HG0012430, HORVU.MOREX.r3.6HG0540090, HORVU.MOREX.r3.7HG0711890, HORVU.MOREX.r3.3HG0330120, HORVU.MOREX.r3.4HG0332150, HORVU.MOREX.r3.1HG0089900, HORVU.MOREX.r3.2HG0210170
10. ferulate + 2-oxoglutarate + dioxygen => (E)-6'-hydroxyferulate + succinate + CO2 (RXN-14071)
   no enzyme is linked to this step in the database
11. (E)-6'-hydroxyferulate => (Z)-6'-hydroxyferulate (EC 5.2; RXN-14070)
   no enzyme is linked to this step in the database
12. (Z)-6'-hydroxyferulate => scopoletin (RXN-14072)
   no enzyme is linked to this step in the database
13. UDP-α-D-glucose + scopoletin => H+ + scopolin + UDP (EC 2.4.1.128; SCOPOLETIN-GLUCOSYLTRANSFERASE-RXN)
   no enzyme is linked to this step in the database
   follows step 7
14. esculetin + D-glucopyranose <=> esculin + H2O (EC 2.4.1; RXN-13470)
   no enzyme is linked to this step in the database
   follows step 6

Genes (27): HORVU.MOREX.r3.2HG0132700, HORVU.MOREX.r3.2HG0132820, HORVU.MOREX.r3.2HG0137190, HORVU.MOREX.r3.2HG0137220, HORVU.MOREX.r3.2HG0137270, HORVU.MOREX.r3.2HG0137310, HORVU.MOREX.r3.2HG0137360, HORVU.MOREX.r3.1HG0023150, HORVU.MOREX.r3.2HG0182010, HORVU.MOREX.r3.2HG0182020, HORVU.MOREX.r3.6HG0596580, HORVU.MOREX.r3.2HG0182080, HORVU.MOREX.r3.2HG0182090, HORVU.MOREX.r3.3HG0223740, HORVU.MOREX.r3.1HG0003780, HORVU.MOREX.r3.7HG0749230, HORVU.MOREX.r3.1HG0012390, HORVU.MOREX.r3.1HG0012400, HORVU.MOREX.r3.1HG0012410, HORVU.MOREX.r3.1HG0012420, HORVU.MOREX.r3.1HG0012430, HORVU.MOREX.r3.6HG0540090, HORVU.MOREX.r3.7HG0711890, HORVU.MOREX.r3.3HG0330120, HORVU.MOREX.r3.4HG0332150, HORVU.MOREX.r3.1HG0089900, HORVU.MOREX.r3.2HG0210170

Identifier: PWY-7186
Synonyms: post-harvest physiological deterioration hydroxycoumarin and hydrocycoumarin glucoside biosynthesis; PPD hydroxycoumarin and hydrocycoumarin glucoside biosynthesis
Pathway class: Coumarins Biosynthesis
Sub-pathways: phenylpropanoid biosynthesis, initial reactions

Summary (from the reference record of this pathway):
General Background In cassava, rapid post-harvest physiological deterioration (PPD) causes significant losses for farmers each year. Cassava is an important staple food crop in developing countries and serves as the second highest source of calories in sub-Saharan Africa. Unfortunately, around a quarter of the annual cassava crop can be lost due to PPD in Africa [PMID 21526968]. Therefore, efforts are underway to characterize the biochemical pathways that contribute to PPD. The formation of scopolin,scopoletin, esculin, and esculetin begins in cassava plants shortly after they are cut and there is strong evidence that scopoletin contributes to the deterioration of cassava tubers. Scopoletin (7-hydroxy-6-methoxy coumarin) is a hydroxycoumarin. It is found in a number of plant species including Arabidopsis, cassava, sweet potato, sunflower, cotton and tobacco [PMID 19004461, 18547395]. Scopoletin is thought to be involved in plant defense responses. In tobacco, accumulation of scopoletin was shown to strongly correlate with tobacco mosaic virus-induced localized acquired resistance [PMID 12060240]. Scopoletin appears to have many pharmacological effects as well, such as antidepressant [PMID 20599906], anti-arthritic [PMID 21078410],and anti-gastro-esophageal inflammatory [PMID 21163341]. It may also help to ameliorate insulin resistance [PMID 20886413] treat of hypertriglyceridemia [PMID 17786283]. In addition, it was also shown to have antitermite activity [PMID 20563628]. About This Pathway Despite the importance of this pathway for plant and human health, many details on the reactions and enzymes involved in scopolin and scopoletin biosynythesis remain unclear, and may differ between different species. The first reaction, presumably catalyzed by a phenylalanine ammonia lyase in cassava, is likely found in all species. However, the downstream reactions including hydroxylations, isomerizations, etc., are generally less-well characterized and likely less conserved. For instance, genetic and biochemical evidence in Arabidopsis support the conclusion that in this species scopoletin is derived from feruloyl-CoA, not ferulate [PMID 18547395], as shown in the scopoletin biosynthesis parthway. However, experiments carried out using isotopically labeled substrates did not reveal a CoA dependence for scopolin biosynthesis in cassava as depicted in this pathway [PMID 19004461]. At least three different biosynthetic routes for scopolin have been suggested [PMID 19004461] however, isotopic feeding experiments reveal that the dominant pathway for scopolin biosynthesis proceeds through ferulate. In contrast, esculetin and esculin are primarily made via 2'4'-dihydroxycinnamate. Only a small amount of esculetin is methylated to form scopoletin in Manihot esculenta [PMID 19004461].
